EMBL GEMs Streptomyces olivochromogenes DSM 40451, a genome-scale metabolic model of Streptomyces olivochromogenes DSM 40451: subsystems with one or two reactions
The model file names no subsystems; reactions are grouped by the subsystem or pathway that their identifiers have in BiGG, VMH, KEGG or MetaCyc, so a group may be only a fragment of its pathway.

1. Dehydrogluconokinase, EC 2.7.1.13
   ATP + 2 H+ + 2-Dehydro-D-gluconate -> ADP + 6-Phospho-2-dehydro-D-gluconate  (cytosol)
   Genes: WP_067379393.1
2. Phosphogluconate 2 dehydrogenase, EC 1.1.1.43
   Nicotinamide adenine dinucleotide phosphate - reduced + 6-Phospho-2-dehydro-D-gluconate <-> 6-Phospho-D-gluconate + 2 H+ + Nicotinamide adenine dinucleotide phosphate  (cytosol)
   Genes: WP_067379347.1
Subsystem: Glycolysis

1. 3-oxoadipyl-CoA thiolase, EC 2.3.1.174
   Coenzyme A + 3-Oxoadipyl-CoA -> Acetyl-CoA + Succinyl-CoA  (cytosol)
   Genes: WP_067360467.1 or WP_067363052.1 or WP_067374611.1
Subsystem: Benzoate degradation

1. 4-Aminobutyraldehyde:NAD+ oxidoreductase, EC 1.2.1.3
   4-Aminobutanal + H2O + Nicotinamide adenine dinucleotide phosphate -> 4-Aminobutanoate + 2 H+ + Nicotinamide adenine dinucleotide phosphate - reduced  (cytosol)
   Genes: WP_054228929.1
Subsystem: Urea cycle and metabolism of amino groups

1. Phosphoacetylglucosamine mutase, EC 5.4.2.3
   N-Acetyl-D-glucosamine 6-phosphate <-> N-Acetyl-D-glucosamine 1-phosphate  (cytosol)
   Genes: WP_067367054.1
Subsystem: Aminosugars metabolism

1. Adenylate kinase (d form)
   DAMP + DATP <-> 2 DADP  (cytosol)
   Genes: WP_067378182.1
2. Sulfate adenylyltransferase, EC 2.7.7.4
   ATP + H+ + Sulfate -> Adenosine 5'-phosphosulfate + Diphosphate  (cytosol)
   Genes: WP_067375810.1 and WP_067375812.1
Subsystem: Nucleotides

1. Adenosine kinase
   Adenosine + GTP -> AMP + GDP + H+  (cytosol)
   Genes: WP_067363557.1
2. Adenosine kinase
   Adenosine + DGTP -> AMP + DGDP + H+  (cytosol)
   Genes: WP_067363557.1
Subsystem: Purine synthesis

1. Acetamide transport, extracellular
   Acetamide [extracellular space] <-> Acetamide [cytosol]
Subsystem: Transport of unknown mechanism

1. 4 amino 5 hydroxymethyl 2 methylpyrimidine synthetase
   5-amino-1-(5-phospho-D-ribosyl)imidazole + H2O -> 4-Amino-5-hydroxymethyl-2-methylpyrimidine + Glycolaldehyde + 0.5 O2 + Phosphate  (cytosol)
   Genes: WP_067376788.1
2. Biotin synthase, EC 2.8.1.6
   Dethiobiotin + 2 Sulfur -> Biotin + H+ + Hydrogen sulfide  (cytosol)
   Genes: WP_067378795.1
Subsystem: Coenzymes and prosthetic groups

1. Phosphoribosylaminoimidazole carboxylase, EC 4.1.1.21
   5-amino-1-(5-phospho-D-ribosyl)imidazole + CO2 <-> 5-amino-1-(5-phospho-D-ribosyl)imidazole-4-carboxylate + H+  (cytosol)
   Genes: (WP_067376032.1 and WP_096240110.1) or (WP_079065408.1 and WP_096240110.1)
Subsystem: IMP Biosynthesis

1. Allantoin transport in via proton symport
   Allantoin [extracellular space] + H+ [extracellular space] <-> Allantoin [cytosol] + H+ [cytosol]
   Genes: WP_067362414.1
2. Nucleoside diphosphate kinase  ATPIDP, EC 2.7.4.6
   ATP + IDP -> ADP + ITP  (cytosol)
   Genes: WP_054231901.1
Subsystem: Purine metabolism

1. S-adenosylmethione:2-demthylmenaquinone methyltransferase (menaquinone 8)
   2-Demethylmenaquinone 8 + S-Adenosyl-L-methionine + H+ -> S-Adenosyl-L-homocysteine + Menaquinol 8  (cytosol)
   Genes: WP_067367491.1
Subsystem: Ubiquinone Biosynthesis

1. Betaine-aldehyde dehydrogenase, EC 1.2.1.8
   Betaine aldehyde + H2O + Nicotinamide adenine dinucleotide -> Glycine betaine + 2 H+ + Nicotinamide adenine dinucleotide - reduced  (cytosol)
   Genes: WP_067360200.1 or WP_067366254.1
2. Glycine-cleavage complex, EC 1.4.4.2
   Glycine + H+ + Lipoylprotein -> CO2 + S Aminomethyldihydrolipoylprotein  (cytosol)
   Genes: WP_067379087.1
Subsystem: Glycine, serine and threonine metabolism

1. Betaine-aldehyde dehydrogenase, EC 1.2.1.8
   Betaine aldehyde + H2O + Nicotinamide adenine dinucleotide phosphate -> Glycine betaine + 2 H+ + Nicotinamide adenine dinucleotide phosphate - reduced  (cytosol)
   Genes: WP_067360200.1
Subsystem: Alternate Carbon and Nitrogen source, Amines and Polyamines Metabolism

1. R R  butanediol dehydrogenase, EC 1.1.1.4
   Nicotinamide adenine dinucleotide + R R 2 3 Butanediol <-> H+ + Nicotinamide adenine dinucleotide - reduced + R Acetoin  (cytosol)
   Genes: WP_067361782.1
2. HCO3 equilibration reaction, EC 4.2.1.1
   CO2 + H2O <-> H+ + Bicarbonate  (cytosol)
   Genes: WP_067363719.1 or WP_067374374.1 or WP_067375511.1 or WP_067381945.1 or WP_067385841.1 (can also be spontaneous)
Subsystem: Butanoate metabolism

1. CODH2r
   H2O + 2 Ferredoxin (oxidized) 2[4Fe-4S] + Carbon monoxide -> CO2 + 2 H+ + 2 Ferredoxin (reduced) 2[4Fe-4S]  (cytosol)
   Genes: WP_067360983.1 and WP_067360987.1 and WP_067360989.1
Subsystem: Methanogenesis

1. 2-dehydro-3-deoxy-D-gluconate transport via proton symport, reversible
   2-Dehydro-3-deoxy-D-gluconate [extracellular space] + H+ [extracellular space] <-> 2-Dehydro-3-deoxy-D-gluconate [cytosol] + H+ [cytosol]
2. D sorbitol transport in via proton symport
   H+ [extracellular space] + D-Sorbitol [extracellular space] -> H+ [cytosol] + D-Sorbitol [cytosol]
Subsystem: Secondary transporters

1. Dihydroneopterin aldolase
   Dihydroneopterin -> Glycolaldehyde + 2 Amino 4 hydroxy 6 hydroxymethyl 7 8 dihydropteridine  (cytosol)
   Genes: WP_054237484.1
Subsystem: Folate biosynthesis

1. DHORD3, EC 1.3.3.1
   (S)-Dihydroorotate + Menaquinone 6 <-> Orotate + Menaquinol 6  (cytosol)
   Genes: WP_067366032.1
Subsystem: UTP/CTP de novo Synthesis

1. 1,2-Dihydroxy-1,2-dihydrophenylacetyl-CoA Hydratase/Isomerase/Ketothiolase complex
   Coenzyme A + 2 H2O + 1,2-Dihydroxy-1,2-dihydrophenylacetyl-CoA -> (3S)-3-Hydroxyadipyl-CoA + Acetyl-CoA + H+ + H2  (cytosol)
   Genes: WP_067360467.1 and WP_067361636.1 and WP_067368484.1
Subsystem: Phenylacetyl-CoA pathway

1. Endoglucanase (beta-1,4 glc) (extracellular)
   124 H2O + Celluose (n=500 repeating units, beta-1,4 glc) -> 125 Cellulose (n=4 repeating units)  (extracellular space)
   Genes: WP_067371218.1
Subsystem: Cellulose Metabolism

1. Formate dehydrogenase, EC 1.2.1.2
   Formate + Nicotinamide adenine dinucleotide -> CO2 + Nicotinamide adenine dinucleotide - reduced  (cytosol)
   Genes: WP_067381793.1 or (WP_067362072.1 and WP_067363988.1)
Subsystem: Methane metabolism

1. Formate Dehydrogenase(Ferredoxin dependent)
   CO2 + H+ + Ferredoxin (reduced form 4:2) -> Formate + Ferredoxin (oxidized form 4:2)  (cytosol)
   Genes: WP_067362066.1
Subsystem: Wood Ljungadhl Pathway

1. Ferredoxin---NADP+ reductase, EC 1.18.1.2
   H+ + Nicotinamide adenine dinucleotide phosphate + 2 Reduced ferredoxin <-> Nicotinamide adenine dinucleotide phosphate - reduced + 2 Oxidized ferredoxin  (cytosol)
Subsystem: Photosynthesis

1. FRDO, EC 1.18.1.2
   Nicotinamide adenine dinucleotide phosphate + Reduced ferredoxin <-> H+ + Nicotinamide adenine dinucleotide phosphate - reduced + Oxidized ferredoxin  (cytosol)
   Genes: WP_067367368.1 and WP_067367371.1
2. LDH D1
   D-Lactate + Menaquinone 6 -> Pyruvate + Menaquinol 6  (cytosol)
   Genes: WP_067380703.1
Subsystem: Respiratory chain

1. Glycine cleavage complex, EC 2.1.2.10
   5,6,7,8-Tetrahydrofolate + S Aminomethyldihydrolipoylprotein -> 5,10-Methylenetetrahydrofolate + Ammonium + Dihydrolipolprotein  (cytosol)
   Genes: WP_067370842.1 or (WP_067370840.1 and WP_067370842.1)
Subsystem: One carbon pool by folate

1. Glyoxalase I; Ni-dependent, EC 4.4.1.5
   (R)-S-Lactoylglutathione <-> Reduced glutathione + Methylglyoxal  (cytosol)
   Genes: WP_067370241.1
Subsystem: Calvin cycle/Pentose phosphate pathway

1. Glutathione peridoxase, EC 1.11.1.9
   2 Reduced glutathione + Hydrogen peroxide -> Oxidized glutathione + 2 H2O  (cytosol)
   Genes: WP_067372221.1
2. 5-Oxoproline amidohydrolase (ATP-hydrolysing) (ir), EC 3.5.2.9
   ATP + 2 H2O + 5-Oxoproline -> ADP + L-Glutamate + H+ + Phosphate  (cytosol)
   Genes: WP_067366280.1
Subsystem: Glutathione metabolism

1. Hydroxymethylglutaryl-CoA lyase, EC 4.1.3.4
   Hydroxymethylglutaryl CoA -> Acetoacetate + Acetyl-CoA  (cytosol)
   Genes: WP_067380882.1
Subsystem: Terpenoid backbone biosynthesis

1. B-ketoacyl synthetase (palmitate, n-C16:0), EC 2.3.1.85
   Acetyl-CoA + 20 H+ + 7 Malonyl-CoA + 14 Nicotinamide adenine dinucleotide phosphate - reduced -> 7 CO2 + 8 Coenzyme A + 6 H2O + Hexadecanoate (n-C16:0) + 14 Nicotinamide adenine dinucleotide phosphate  (cytosol)
   Genes: WP_054231011.1 and WP_067384882.1
Subsystem: Fatty acid elongation

1. Potassium transport out via proton antiport
   Potassium [cytosol] + H+ [extracellular space] -> H+ [cytosol] + Potassium [extracellular space]
   Genes: WP_067375188.1
2. Nitrite transport, extracellular
   Nitrite [cytosol] -> Nitrite [extracellular space]
   Genes: WP_067379881.1
Subsystem: Channel-type facilitator

1. Laminaribiase
   H2O + Laminaribiose -> 2 D-Glucose  (cytosol)
   Genes: WP_067378973.1 or WP_079065495.1
2. Laminarinase (extracellular)
   14 H2O + Laminarin (n=30 repeat units, beta -1,3 glc) -> 15 Laminaribiose  (extracellular space)
   Genes: WP_067382571.1
Subsystem: Laminarine Metabolism

1. Myo Inositol 1 phosphate synthase, EC 5.5.1.4
   D-Glucose 6-phosphate -> 1D-myo-Inositol 1-phosphate  (cytosol)
   Genes: WP_067376714.1 or WP_067380845.1
Subsystem: Inositol phosphate metabolism

1. Methylmalonate-semialdehyde dehydrogenase (propanol), EC 1.2.1.87
   Coenzyme A + Nicotinamide adenine dinucleotide + Propanal <-> H+ + Nicotinamide adenine dinucleotide - reduced + Propanoyl-CoA  (cytosol)
   Genes: WP_067385183.1
Subsystem: 1 2 Propanediol Catabolism

1. Methylmalonate-semialdehyde dehydrogenase (malonic semialdehyde), EC 1.2.1.27
   Coenzyme A + Malonate semialdehyde + Nicotinamide adenine dinucleotide -> Acetyl-CoA + CO2 + Nicotinamide adenine dinucleotide - reduced  (cytosol)
   Genes: WP_067370451.1 or WP_067377802.1 or WP_067385183.1
Subsystem: Inositol Metabolism

1. MOTS
   Maltoheptaose -> Maltooligosyltrehalose  (cytosol)
   Genes: WP_067375850.1
2. MOTH
   H2O + Maltooligosyltrehalose -> Maltopentaose + Trehalose  (cytosol)
   Genes: WP_067375858.1
Subsystem: Sugar Metabolism

1. NAPRTase, EC 2.4.2.11
   H+ + Nicotinate + 5-Phospho-alpha-D-ribose 1-diphosphate -> Nicotinate D-ribonucleotide + Diphosphate  (cytosol)
   Genes: WP_067379763.1
Subsystem: Nicotinate and nicotinamide metabolism

1. Ammomnium proton dissociation
   H+ + Ammonia <-> Ammonium  (cytosol)
   Genes: none (spontaneous)
Subsystem: Other

1. Nucleoside-triphosphatase (ATP), EC 3.6.4.9
   ATP + H2O -> ADP + H+ + Phosphate  (cytosol)
   Genes: WP_067362167.1 or WP_067366395.1 or WP_067368650.1 or WP_067374231.1 or WP_099054190.1
2. ATP maintenance requirement, EC 3.6.1.15, 3.6.1.3, 3.6.1.5
   ATP + H2O -> ADP + H+ + Phosphate  (cytosol)
   Genes: none (spontaneous)
Subsystem: Biomass and maintenance functions

1. NTRARz
   Nitrate + Reduced thioredoxin -> H2O + Nitrite + Oxidized thioredoxin  (cytosol)
   Genes: WP_054235005.1
Subsystem: Nitrite metabolism

1. Oxalate decarboxylase, EC 4.1.1.2
   H+ + Oxalate -> CO2 + Formate  (cytosol)
   Genes: WP_067374745.1
Subsystem: Photorespiration/Glyoxylate Degredation

1. Pyruvate dehydrogenase (lipoamide), EC 1.2.4.1
   H+ + Pyruvate + Lipoamide -> CO2 + S-Acetyldihydrolipoamide  (cytosol)
   Genes: WP_067377830.1 or (WP_067376018.1 and WP_067385972.1)
2. Pyruvate dehydrogenase (dihydrolipoamide) reversible, EC 2.3.1.12
   Coenzyme A + S-Acetyldihydrolipoamide <-> Acetyl-CoA + Dihydrolipoamide  (cytosol)
Subsystem: Gluconeogenesis

1. Polyphosphate kinase
   ATP + Diphosphate -> ADP + Inorganic triphosphate  (cytosol)
   Genes: WP_067381742.1 or WP_096240439.1
2. Polyphosphate kinase
   ATP + Phosphate -> ADP + Diphosphate  (cytosol)
   Genes: WP_067381742.1
Subsystem: Respiration

1. 4'-Phosphopantothenate:L-cysteine ligase, EC 6.3.2.5
   D-4'-Phosphopantothenate + ATP + L-Cysteine -> N-((R)-4-Phosphopantothenoyl)-L-cysteine + AMP + H+ + Diphosphate  (cytosol)
   Genes: WP_096240240.1
Subsystem: CoA Biosynthesis

1. Pyridoxine oxidase, EC 1.4.3.5
   O2 + Pyridoxine -> Hydrogen peroxide + Pyridoxal  (cytosol)
   Genes: WP_067372474.1
Subsystem: Vitamin B6 metabolism

1. Pyridoxal oxidase, EC 1.4.3.5
   2 Hydrogen peroxide + Pyridoxamine -> 2 H2O + Ammonium + 0.5 O2 + Pyridoxal  (cytosol)
   Genes: WP_067372474.1
Subsystem: Pyridoxine Metabolism

1. Raffinose hydrolyzing enzyme, EC 3.2.1.26
   H2O + Raffinose -> D-Fructose + Melibiose  (cytosol)
   Genes: WP_067385368.1 or WP_067385370.1
Subsystem: Raffinose Metabolism

1. Raffinose hydrolase, EC 3.2.1.26
   H2O + Raffinose -> D-Fructose + Melibiose  (periplasm)
   Genes: WP_067385370.1
Subsystem: Alternate Carbon source

1. SHCHCS
   Isochorismate + Succinic semialdehyde -> 2-Succinyl-6-hydroxy-2,4-cyclohexadiene-1-carboxylate + Pyruvate  (cytosol)
2. SHCHF2
   Fe2+ + Sirohydrochlorin 2 -> 2 H+ + Siroheme  (cytosol)
   Genes: WP_067365813.1
Subsystem: Cofactor Metabolism

1. Serine-pyruvate aminotransferase, EC 2.6.1.51
   Pyruvate + L-Serine <-> L-Alanine + Hydroxypyruvate  (cytosol)
   Genes: WP_067364854.1
Subsystem: Alanine, aspartate and glutamate metabolism

1. Hydrogen peroxide reductase (thioredoxin), EC 1.11.1.16
   Hydrogen peroxide + Reduced thioredoxin -> 2 H2O + Oxidized thioredoxin  (cytosol)
   Genes: (WP_054231635.1 and WP_067379715.1) or (WP_054236436.1 and WP_067379715.1) or (WP_067375092.1 and WP_067379715.1) or (WP_067378128.1 and WP_067379715.1)
Subsystem: Cofactor and Prosthetic Group Metabolism

1. Thiaminase, EC 3.5.99.2
   H2O + Thiamin -> 4-Amino-5-hydroxymethyl-2-methylpyrimidine + 4-Methyl-5-(2-hydroxyethyl)-thiazole + H+  (cytosol)
Subsystem: Thiamine metabolism

1. Tryptophan transaminase, EC 2.6.1.27
   2-Oxoglutarate + L-Tryptophan <-> L-Glutamate + Indolepyruvate  (cytosol)
   Genes: WP_067362183.1 or WP_067365654.1 or WP_067367720.1 or WP_067377464.1
Subsystem: Tryptophan metabolism

1. Urea transport via ABC system (periplasm)
   ATP [cytosol] + H2O [cytosol] + Urea [periplasm] -> ADP [cytosol] + H+ [cytosol] + Phosphate [cytosol] + Urea [cytosol]
   Genes: WP_067377580.1 and WP_067377583.1 and WP_067377585.1 and WP_067377588.1 and WP_067377911.1
Subsystem: Transport, ABC system